Organism: Brugia malayi. Proteins placed by automatic annotation (unreviewed entries).

Member: fructose-bisphosphatase (EC 3.1.3.11). Genes: bma-fbp-1 (Bm13850, A0A0H5S425)
  beta-D-fructose 1,6-bisphosphate + H2O = beta-D-fructose 6-phosphate + phosphate [RHEA:11064]
Member: triose-phosphate isomerase (EC 5.3.1.1). Genes: bma-tpi-1 (Bm13880, A0A0J9YA50)
  D-glyceraldehyde 3-phosphate = dihydroxyacetone phosphate [RHEA:18585]

Pathway: gluconeogenesis (carbohydrate biosynthesis) in Brugia malayi.
